Sulfur metabolism in Aeromonas bestiarum
Subsystem of Aeromonas_bestiarum_S11_bc11__testmultiplegenomes_RAST_fbamodel_SEED_model (TheMEMOLab/SalmonMicrobialGenomeAtlas_SMGA), a genome-scale metabolic model of Aeromonas bestiarum. It holds 3 reactions and 7 genes.
The model file names no subsystems; reactions are grouped by the subsystem or pathway that their identifiers have in BiGG, VMH, KEGG or MetaCyc, so a group may be only a fragment of its pathway.

1. thiosulfate:cyanide sulfurtranserase, EC 2.8.1.1
   HCN + H2S2O3 <=> H+ + Sulfite + Thiocyanate  (cytosol_0)
   Genes: Aeromonas_bestiarum_S11_bc11__testmultiplegenomes.RAST.CDS.4016 or Aeromonas_bestiarum_S11_bc11__testmultiplegenomes.RAST.CDS.336

2. hydrogen-sulfide:NADP+ oxidoreductase, EC 1.8.1.2, 1.8.2.2
   3 NADPH + 3 H+ + Sulfite => 3 H2O + 3 NADP + H2S  (cytosol_0)
   Genes: Aeromonas_bestiarum_S11_bc11__testmultiplegenomes.RAST.CDS.3920 and Aeromonas_bestiarum_S11_bc11__testmultiplegenomes.RAST.CDS.3919

3. adenosine 3 5 bisphosphate sulfite oxidized thioredoxin oxidoreductase 3 phosphoadenosine 5 phosphosulfate forming, EC 1.8.4.8
   3-phosphoadenylylsulfate + trdrd => Adenosine 3-5-bisphosphate + H+ + Sulfite + trdox  (cytosol_0)
   Genes: Aeromonas_bestiarum_S11_bc11__testmultiplegenomes.RAST.CDS.3921 or (Aeromonas_bestiarum_S11_bc11__testmultiplegenomes.RAST.CDS.3139 or Aeromonas_bestiarum_S11_bc11__testmultiplegenomes.RAST.CDS.343)

Genes: Aeromonas_bestiarum_S11_bc11__testmultiplegenomes.RAST.CDS.3920, Aeromonas_bestiarum_S11_bc11__testmultiplegenomes.RAST.CDS.3919, Aeromonas_bestiarum_S11_bc11__testmultiplegenomes.RAST.CDS.4016, Aeromonas_bestiarum_S11_bc11__testmultiplegenomes.RAST.CDS.336, Aeromonas_bestiarum_S11_bc11__testmultiplegenomes.RAST.CDS.3921, Aeromonas_bestiarum_S11_bc11__testmultiplegenomes.RAST.CDS.3139, Aeromonas_bestiarum_S11_bc11__testmultiplegenomes.RAST.CDS.343